UDP-alpha-D-xylose biosynthesis in Aliterella atlantica CENA595

Class: Nucleotide-sugar biosynthesis. Proteins placed by automatic annotation (unreviewed entries).

Other members. Genes: UH38_05410 (A0A0D8ZUV6), UH38_05085 (A0A0D8ZWT1)
